MapMan bin: Phytohormone action > strigolactone > perception and signal transduction > signal transducer (KUF1)
Species: Oropetium thomaeum
Database: MapMan bin assignment (PLAZA 5.0)
Identifier: 11.9.2.4
Parent bin: Phytohormone action > strigolactone > perception and signal transduction

Genes assigned to this bin (1):
- Ot_Chr2_g16353
